Organism: Pseudomonas endophytica. Proteins placed by automatic annotation (unreviewed entries).

Sub-pathway: L-cysteine from L-serine
Step 2 of 2: cysteine synthase (EC 2.5.1.47). Genes: AQS70_06215 (A0A0Q0T3V4), AQS70_04180 (A0A0Q0X4V0)
  O-acetyl-L-serine + hydrogen sulfide = L-cysteine + acetate [RHEA:14829]

Pathway: L-cysteine biosynthesis (amino-acid biosynthesis) in Pseudomonas endophytica.
